Organism: Pseudotamlana haliotis. Proteins placed by automatic annotation (unreviewed entries).

Sub-pathway: (S)-malate from fumarate
Step 1 of 1: fumarate hydratase (EC 4.2.1.2). Genes: fumC (F6U93_01485, A0A6N6MLA0)
  (S)-malate = fumarate + H2O [RHEA:12460]

Sub-pathway: isocitrate from oxaloacetate
Step 1 of 2: citrate synthase (unknown stereospecificity) (EC 2.3.3.16); citrate (Si)-synthase (EC 2.3.3.1). Genes: F6U93_10360 (A0A6N6MB51)
  oxaloacetate + acetyl-CoA + H2O = citrate + CoA + H(+) [RHEA:16845]
Step 2 of 2: aconitate hydratase (EC 4.2.1.3). Genes: F6U93_12270 (A0A6N6ME19)
  citrate = D-threo-isocitrate [RHEA:10336]

Sub-pathway: succinate from succinyl-CoA (ligase route)
Step 1 of 1: succinate--CoA ligase (ADP-forming) (EC 6.2.1.5); succinate--CoA ligase (GDP-forming) (EC 6.2.1.4). Genes: sucC (F6U93_12465, A0A6N6MD46), sucD (F6U93_00800, A0A6N6MMY8)
  succinate + ATP + CoA = succinyl-CoA + ADP + phosphate [RHEA:17661]
  GTP + succinate + CoA = succinyl-CoA + GDP + phosphate [RHEA:22120]

Pathway: tricarboxylic acid cycle (carbohydrate metabolism) in Pseudotamlana haliotis.
